FMN biosynthesis in Polynucleobacter meluiroseus

Class: Cofactor biosynthesis. Proteins placed by automatic annotation (unreviewed entries).

Sub-pathway: FMN from riboflavin (ATP route)
Step 1 of 1: riboflavin kinase (EC 2.7.1.26); FAD synthase (EC 2.7.7.2). Genes: SAMN06295945_0317 (A0A240DXS3)
  riboflavin + ATP = FMN + ADP + H(+) [RHEA:14357]
  FMN + ATP + H(+) = FAD + diphosphate [RHEA:17237]
